# Methane metabolism - Paramixta manurensis
KEGG pathway pmak00680
Organism: Paramixta manurensis (Prokaryotes > Bacteria > Enterobacteria > Paramixta)
The steps and any description are KEGG's general ones. This genome's genes are matched to them by orthology.
Class: Metabolism > Energy metabolism

Methane is metabolized principally by methanotrophs and methanogens in the global carbon cycle. Methanotrophs consume methane as the only source of carbon, while methanogens produce methane as a metabolic byproduct. Methylotrophs, which are microorganisms that can obtain energy for growth by oxidizing one-carbon compounds, such as methanol and methane, are situated between methanotrophs and methanogens. Methanogens can obtain energy for growth by converting a limited number of substrates to methane under anaerobic conditions. Three types of methanogenic pathways are known: CO2 to methane, methanol to methane, and acetate to methane. Methanogens use 2-mercaptoethanesulfonate (CoM; coenzyme M) as the terminal methyl carrier in methanogenesis and have four enzymes for CoM biosynthesis. Coenzyme B-Coenzyme M heterodisulfide reductase (Hdr), requiring for the final reaction steps of methanogenic pathway, is divided into two types: cytoplasmic HdrABC in most methanogens and membrane-bound HdrED in Methanosarcina species. In methanotrophs and methyltrophs methane is oxidized to form formaldehyde, which is at the diverging point for further oxidation to CO2 for energy source and assimilation for biosynthesis. There are three pathways that convert formaldehyde to C2 or C3 compounds: serine pathway, ribulose monophosphate pathway, and xylulose monophosphate pathway. The first two pathways are found in prokaryotes and the third is found in yeast. As a special case of methylotrophs, various amines can be used as carbon sources in trimethylamine metabolism.

## Serine biosynthesis, glycerate-3P => serine (module M00020, complete in this genome)
Step 1: 3-Phospho-D-glycerate => 3-Phosphonooxypyruvate. 3-Phospho-D-glycerate + NAD+ <=> 3-Phosphonooxypyruvate + NADH + H+ (R01513, EC 1.1.1.95). Catalysed by D-3-phosphoglycerate dehydrogenase / 2-oxoglutarate reductase: PMPD1_0569, PMPD1_3630.
Step 2: 3-Phosphonooxypyruvate => O-Phospho-L-serine. O-Phospho-L-serine + 2-Oxoglutarate <=> 3-Phosphonooxypyruvate + L-Glutamate (R04173, EC 2.6.1.52). Catalysed by phosphoserine aminotransferase: PMPD1_1653.
Step 3: O-Phospho-L-serine => L-Serine. O-Phospho-L-serine + H2O <=> L-Serine + Orthophosphate (R00582, EC 3.1.3.3). Catalysed by phosphoserine phosphatase: PMPD1_0766.

## Formaldehyde assimilation, ribulose monophosphate pathway (module M00345, partly present)
Step 1: D-Ribulose 5-phosphate + Formaldehyde => D-arabino-Hex-3-ulose 6-phosphate. Reaction R05338. No gene is listed for this step.
Step 2: D-arabino-Hex-3-ulose 6-phosphate <=> D-Fructose 6-phosphate (R05339, EC 5.3.1.27). Catalysed by 6-phospho-3-hexuloisomerase: PMPD1_0051, PMPD1_1126, PMPD1_3699.
Step 3: D-Fructose 6-phosphate => D-Fructose 1,6-bisphosphate. ATP + D-Fructose 6-phosphate <=> ADP + D-Fructose 1,6-bisphosphate (R00756, EC 2.7.1.11). Catalysed by 6-phosphofructokinase 1: PMPD1_4125.
Step 4: D-Fructose 1,6-bisphosphate <=> D-Glyceraldehyde 3-phosphate. D-Fructose 1,6-bisphosphate <=> Glycerone phosphate + D-Glyceraldehyde 3-phosphate (R01068, EC 4.1.2.13). Catalysed by fructose-bisphosphate aldolase, class II: PMPD1_3637; fructose-bisphosphate aldolase, class I: PMPD1_1070, PMPD1_2877.

## Further reactions
Glycine => L-Serine. 5,10-Methylenetetrahydrofolate + Glycine + H2O <=> Tetrahydrofolate + L-Serine (R00945, EC 2.1.2.1). Catalysed by glycine hydroxymethyltransferase: PMPD1_3320.
2-Phospho-D-glycerate <=> Phosphoenolpyruvate. 2-Phospho-D-glycerate <=> Phosphoenolpyruvate + H2O (R00658, EC 4.2.1.11). Catalysed by enolase 1/2/3: PMPD1_3541, PMPD1_4319.
Phosphoenolpyruvate => Oxaloacetate. Orthophosphate + Oxaloacetate <=> H2O + Phosphoenolpyruvate + CO2 (R00345, EC 4.1.1.31). Catalysed by phosphoenolpyruvate carboxylase: PMPD1_4099.
Oxaloacetate => (S)-Malate. (S)-Malate + NAD+ <=> Oxaloacetate + NADH + H+ (R00342, EC 1.1.1.37). Catalysed by malate dehydrogenase: PMPD1_0465.
Acetate <=> Acetyl phosphate. ATP + Acetate <=> ADP + Acetyl phosphate (R00315, EC 2.7.2.1). Catalysed by acetate kinase: PMPD1_3007.
Acetyl phosphate <=> Acetyl-CoA. Acetyl-CoA + Orthophosphate <=> CoA + Acetyl phosphate (R00230, EC 2.3.1.8). Catalysed by phosphate acetyltransferase: PMPD1_3008.
Acetate <=> Acetyl-CoA. ATP + Acetate + CoA <=> AMP + Diphosphate + Acetyl-CoA (R00235, EC 6.2.1.1). Catalysed by acetyl-CoA synthetase: PMPD1_3981.
(2R)-3-Sulfolactate => 3-Sulfopyruvate. (2R)-3-Sulfolactate + NAD+ <=> 3-Sulfopyruvate + NADH + H+ (R07136, EC 1.1.1.37). Catalysed by malate dehydrogenase: PMPD1_0465.
D-Fructose 1,6-bisphosphate => D-Fructose 6-phosphate. D-Fructose 1,6-bisphosphate + H2O <=> D-Fructose 6-phosphate + Orthophosphate (R00762, EC 3.1.3.11). Catalysed by fructose-1,6-bisphosphatase II: PMPD1_4118; fructose-1,6-bisphosphatase I: PMPD1_3880.
L-Serine => 5,10-Methylenetetrahydromethanopterin. L-Serine + 5,6,7,8-Tetrahydromethanopterin <=> 5,10-Methylenetetrahydromethanopterin + Glycine + H2O (R09099, EC 2.1.2.1). Catalysed by glycine hydroxymethyltransferase: PMPD1_3320.
2-Phospho-D-glycerate <=> 3-Phospho-D-glycerate (R01518, EC 5.4.2.11, 5.4.2.12). Catalysed by 2,3-bisphosphoglycerate-dependent phosphoglycerate mutase: PMPD1_1475, PMPD1_4320; 2,3-bisphosphoglycerate-independent phosphoglycerate mutase: PMPD1_4138; 2,3-bisphosphoglycerate-dependent phosphoglycerate mutase: PMPD1_0788.
Formate => CO2. Formate + NAD+ <=> H+ + CO2 + NADH (R00519, EC 1.17.1.9). Catalysed by formate dehydrogenase major subunit: PMPD1_0102; formate dehydrogenase iron-sulfur subunit: PMPD1_0101; formate dehydrogenase subunit gamma: PMPD1_0100.
Pyruvate => Phosphoenolpyruvate. ATP + Pyruvate + H2O <=> AMP + Phosphoenolpyruvate + Orthophosphate (R00199, EC 2.7.9.2). Catalysed by pyruvate, water dikinase: PMPD1_2077.
S-(Hydroxymethyl)glutathione => S-Formylglutathione. S-(Hydroxymethyl)glutathione + NAD+ <=> S-Formylglutathione + NADH + H+ (R06983, EC 1.1.1.284). Catalysed by S-(hydroxymethyl)glutathione dehydrogenase / alcohol dehydrogenase: PMPD1_2907.
S-Formylglutathione => Formate. S-Formylglutathione + H2O <=> Formate + Glutathione (R00527, EC 3.1.2.12). Catalysed by S-formylglutathione hydrolase: PMPD1_2908.
5,6,7,8-Tetrahydromethanopterin + Formaldehyde => 5,10-Methylenetetrahydromethanopterin. 5,6,7,8-Tetrahydromethanopterin + Formaldehyde <=> 5,10-Methylenetetrahydromethanopterin + H2O (R08058, EC 4.2.1.147). Catalysed by 5,6,7,8-tetrahydromethanopterin hydro-lyase: PMPD1_3453.
Trimethylamine N-oxide => Trimethylamine. Trimethylamine + 2 Ferricytochrome c + H2O <=> Trimethylamine N-oxide + 2 Ferrocytochrome c + 2 H+ (R02560, EC 1.7.2.3). Catalysed by trimethylamine-N-oxide reductase (cytochrome c): PMPD1_2888.

## Other genes on the map
PMPD1_2887: Trimethylamine N-oxide reductase I cytochrome c-type subunit [K03532]

## Modules complete in this genome
Serine biosynthesis, glycerate-3P => serine (M00020)
